Selenocysteinyl-tRNA(Sec) biosynthesis in Laribacter hongkongensis HLHK9

Class: Aminoacyl-tRNA biosynthesis. Proteins placed by automatic annotation (unreviewed entries).

Sub-pathway: selenocysteinyl-tRNA(Sec) from L-seryl-tRNA(Sec) (bacterial route)
Step 1 of 1: L-seryl-tRNA(Sec) selenium transferase (EC 2.9.1.1). Genes: selA (LHK_00759, C1D4F8)
  L-seryl-tRNA(Sec) + selenophosphate + H(+) = L-selenocysteinyl-tRNA(Sec) + phosphate [RHEA:22728]
